Complex: Predicted complex IPO8-ZFP1-ZNF7
Organism: Homo sapiens
Complex Portal accession: CPX-25543

Components:
- IPO8 (Importin-8, UniProt O15397)
- ZNF7 (Zinc finger protein 7, UniProt P17097)
- ZFP1 (Zinc finger protein 1 homolog, UniProt Q6P2D0)

hu.MAP: huMAP3_13815.1
Evidence: machine learning method evidence used in automatic assertion (ECO:0008004)